One subsystem of 16bestgem Chordaria linearis, a genome-scale metabolic model of Chordaria linearis: 4 reactions and 4 genes.

reaction | equation | compartment | EC | gene rule | PMID
4-Coumarate:CoA ligase (AMP-forming) | 4-coumarate + CoA + ATP → (E)-4-coumaroyl-CoA + AMP + diphosphate | cytosol | - | C_linearis_contig1_106_1 | -
4-Coumaryl alcohol:NADP+ oxidoreductase | 4-coumaraldehyde + NADPH + H+ → NADP+ + 4-coumaryl alcohol | cytosol | - | (C_linearis_contig15_3374_1 and C_linearis_contig4_9958_1) or (C_linearis_contig10_461_1) | -
Sinapyl alcohol:NADP+ oxidoreductase | sinapaldehyde + NADPH + H+ → sinapyl alcohol + NADP+ | cytosol | - | (C_linearis_contig15_3374_1 and C_linearis_contig4_9958_1) or (C_linearis_contig10_461_1) | -
coniferyl alcohol:NADP+ oxidoreductase | coniferyl alcohol + NADP+ ⇌ coniferaldehyde + NADPH + H+ | cytosol | - | (C_linearis_contig15_3374_1 and C_linearis_contig4_9958_1) or (C_linearis_contig10_461_1) | -

Subsystem: phenylpropanoid biosynthesis